Organism: Tsuneonella mangrovi C9-11, genome GCF_002269345.1 (Alphaproteobacteria); 5 of 8 orthologous groups of one pathway present.

- UbiE, Ubiquinone/menaquinone biosynthesis C-methylase UbiE/MenG (COG2226): CJO11_RS00665 (WP_095010976.1, 211 aa), CJO11_RS00700 (WP_095010981.1, 250 aa), CJO11_RS03050 (WP_095011389.1, 247 aa), CJO11_RS04805 (WP_095011694.1, 221 aa), CJO11_RS05210 (WP_095011767.1, 274 aa), CJO11_RS06325 (WP_095011953.1, 284 aa), CJO11_RS07475 (WP_095012152.1, 266 aa), CJO11_RS08075 (WP_205651049.1, 311 aa), CJO11_RS10065 (WP_095012593.1, 196 aa), CJO11_RS11740 (WP_095012873.1, 337 aa)
- CypX, Cytochrome P450 (COG2124; EC 1.14.14.46): CJO11_RS07105 (WP_095012088.1, 470 aa), CJO11_RS08160 (WP_095012268.1, 442 aa), CJO11_RS08265 (WP_095012284.1, 437 aa), CJO11_RS09880 (WP_095012563.1, 416 aa), CJO11_RS10360 (WP_095012644.1, 414 aa), CJO11_RS10410 (WP_095012654.1, 421 aa)
  a C2-C8-saturated long-chain fatty acyl-[ACP] + 2 reduced [flavodoxin] + 3 O2 = 6-carboxyhexanoyl-[ACP] + a fatty aldehyde + 2 oxidized [flavodoxin] + 3 H2O + 3 H(+)
- BioF, 7-keto-8-aminopelargonate synthetase (COG0156; EC 2.3.1.47): CJO11_RS02195 (WP_095011242.1, 406 aa), CJO11_RS07390 (WP_095012139.1, 406 aa)
  6-carboxyhexanoyl-[ACP] + L-alanine + H(+) = (8S)-8-amino-7-oxononanoate + holo-[ACP] + CO2
- BioB, Biotin synthase (COG0502; EC 2.8.1.6): CJO11_RS02085 (WP_095011224.1, 337 aa)
  (4R,5S)-dethiobiotin + (sulfur carrier)-SH + 2 reduced [2Fe-2S]-[ferredoxin] + 2 S-adenosyl-L-methionine = (sulfur carrier)-H + biotin + 2 5'-deoxyadenosine + 2 L-methionine + 2 oxidized [2Fe-2S]-[ferredoxin]
- BirA2, Biotin-protein ligase (COG0340; EC 6.3.4.15): CJO11_RS01335 (WP_095011094.1, 236 aa)
  biotin + L-lysyl-[protein] + ATP = N(6)-biotinyl-L-lysyl-[protein] + AMP + diphosphate + H(+)
Not found in this genome: BioW (COG1424), BioA (COG0161), BioD (COG0132)

Pathway or system: Biotin biosynthesis.
